MapMan bin: Protein biosynthesis > translation elongation > eEF2 mRNA-translocation factor activity > regulatory eEF2 diphthamide-modification > diphthine methyl ester synthase (DPH5)
Species: Physcomitrium patens
Database: MapMan bin assignment (PLAZA 5.0)
Identifier: 17.5.2.2.5
Parent bin: Protein biosynthesis > translation elongation > eEF2 mRNA-translocation factor activity > regulatory eEF2 diphthamide-modification

Genes assigned to this bin (1):
- LOC112277156 (putative diphthine methyl ester synthase)
